Organism: Liquorilactobacillus mali KCTC 3596 = DSM 20444. Proteins placed by automatic annotation (unreviewed entries).

Sub-pathway: adenosylcobalamin from cob(II)yrinate a,c-diamide
Step 2 of 7: corrinoid adenosyltransferase (EC 2.5.1.17). Genes: FD00_GL001562 (A0A0R2E417)
  2 cob(II)yrinate a,c diamide + reduced [electron-transfer flavoprotein] + 2 ATP = 2 adenosylcob(III)yrinate a,c-diamide + 2 triphosphate + oxidized [electron-transfer flavoprotein] + 3 H(+) [RHEA:11528]
  2 cob(II)alamin + reduced [electron-transfer flavoprotein] + 2 ATP = 2 adenosylcob(III)alamin + 2 triphosphate + oxidized [electron-transfer flavoprotein] + 3 H(+) [RHEA:28671]

Pathway: adenosylcobalamin biosynthesis (cofactor biosynthesis) in Liquorilactobacillus mali KCTC 3596 = DSM 20444.
